A KEGG organism pathway
Organism: Theropithecus gelada (gelada) (Eukaryotes > Animals > Mammals > Primates)
Derived from the reference map by orthology, which does not show that the pathway is active here.

## Reaction sequence 1
1) Pyruvate + Thiamin diphosphate => 2-(alpha-Hydroxyethyl)thiamine diphosphate. Pyruvate + Thiamin diphosphate <=> 2-(alpha-Hydroxyethyl)thiamine diphosphate + CO2 (R00014, EC 1.2.4.1). Catalysed by pyruvate dehydrogenase E1 component subunit alpha: 112605030, PDHA1 (112615463), PDHA2 (112625013); pyruvate dehydrogenase E1 component subunit beta: PDHB (112617828).
2) 2-(alpha-Hydroxyethyl)thiamine diphosphate + Enzyme N6-(lipoyl)lysine <=> [Dihydrolipoyllysine-residue acetyltransferase] S-acetyldihydrolipoyllysine + Thiamin diphosphate (R03270, EC 1.2.4.1). Catalysed by pyruvate dehydrogenase E1 component subunit alpha: 112605030, PDHA1, PDHA2; pyruvate dehydrogenase E1 component subunit beta: PDHB.
3) [Dihydrolipoyllysine-residue acetyltransferase] S-acetyldihydrolipoyllysine <=> Acetyl-CoA + Enzyme N6-(dihydrolipoyl)lysine. Acetyl-CoA + Enzyme N6-(dihydrolipoyl)lysine <=> CoA + [Dihydrolipoyllysine-residue acetyltransferase] S-acetyldihydrolipoyllysine (R02569, EC 2.3.1.12). Catalysed by pyruvate dehydrogenase E2 component (dihydrolipoyllysine-residue acetyltransferase): DLAT (112606162).
  Alternative to steps 1-3: Pyruvate => Acetyl-CoA. Pyruvate + CoA + NAD+ <=> Acetyl-CoA + CO2 + NADH + H+ (R00209, EC 1.2.1.104). Catalysed by pyruvate dehydrogenase E1 component subunit alpha: 112605030, PDHA1, PDHA2; pyruvate dehydrogenase E1 component subunit beta: PDHB; dihydrolipoyl dehydrogenase: DLD (112620168); pyruvate dehydrogenase E2 component (dihydrolipoyllysine-residue acetyltransferase): DLAT.
4) Enzyme N6-(dihydrolipoyl)lysine <=> Enzyme N6-(lipoyl)lysine. Enzyme N6-(dihydrolipoyl)lysine + NAD+ <=> Enzyme N6-(lipoyl)lysine + NADH + H+ (R07618, EC 1.8.1.4). Catalysed by dihydrolipoyl dehydrogenase: DLD.

## Further reactions
  (S)-Malate <=> Pyruvate + CO2. (S)-Malate + NADP+ <=> Pyruvate + CO2 + NADPH + H+ (R00216, EC 1.1.1.40). Catalysed by malate dehydrogenase (oxaloacetate-decarboxylating)(NADP+): ME3 (112607388), ME1 (112622754).
  Oxaloacetate <=> (S)-Malate. (S)-Malate + NAD+ <=> Oxaloacetate + NADH + H+ (R00342, EC 1.1.1.37). Catalysed by malate dehydrogenase: MDH1 (112604713); malate dehydrogenase: MDH2 (112620393).
  Phosphoenolpyruvate => Pyruvate. ATP + Pyruvate <=> ADP + Phosphoenolpyruvate (R00200, EC 2.7.1.40). Catalysed by pyruvate kinase: PKM (112627604), 112635925; pyruvate kinase isozymes R/L: PKLR (112622336).
  Acetyl phosphate => Acetate. Acetyl phosphate + H2O <=> Acetate + Orthophosphate (R00317, EC 3.6.1.7). Catalysed by acylphosphatase: ACYP2 (112605094), ACYP1 (112628714).
  Acetyl-CoA => Acetate. Acetyl-CoA + H2O <=> CoA + Acetate (R00227, EC 3.1.2.1). Catalysed by acetyl-CoA hydrolase: ACOT12 (112626400).
  Acetate <=> Acetyl adenylate. ATP + Acetate <=> Diphosphate + Acetyl adenylate (R00316, EC 6.2.1.1). Catalysed by acetyl-CoA synthetase: ACSS2 (112632703), ACSS1 (112633728).
  Acetyl adenylate <=> Acetyl-CoA. Acetyl adenylate + CoA <=> AMP + Acetyl-CoA (R00236, EC 6.2.1.1). Catalysed by acetyl-CoA synthetase: ACSS2, ACSS1.
  Acetyl-CoA => Acetoacetyl-CoA. 2 Acetyl-CoA <=> CoA + Acetoacetyl-CoA (R00238, EC 2.3.1.9). Catalysed by acetyl-CoA C-acetyltransferase: ACAT1 (112607279), ACAT2 (112623671).
  (S)-Malate <=> Pyruvate. (S)-Malate + NAD+ <=> Pyruvate + CO2 + NADH + H+ (R00214, EC 1.1.1.38). Catalysed by malate dehydrogenase (oxaloacetate-decarboxylating): ME2 (112611614).
  Pyruvate => Oxaloacetate. ATP + Pyruvate + HCO3- <=> ADP + Orthophosphate + Oxaloacetate (R00344, EC 6.4.1.1). Catalysed by pyruvate carboxylase: PC (112606627).
  Acetyl-CoA => Malonyl-CoA. ATP + Acetyl-CoA + HCO3- <=> ADP + Orthophosphate + Malonyl-CoA (R00742, EC 6.4.1.2). Catalysed by acetyl-CoA carboxylase / biotin carboxylase 2: ACACB (112635049); acetyl-CoA carboxylase / biotin carboxylase 1: ACACA (112609026).
  (R)-Lactate => Pyruvate. (R)-Lactate + 2 Ferricytochrome c <=> Pyruvate + 2 Ferrocytochrome c + 2 H+ (R00197, EC 1.1.2.4). Catalysed by D-lactate dehydrogenase (cytochrome): LDHD (112613960).
  Phosphoenolpyruvate => Pyruvate. Nucleoside triphosphate + Pyruvate <=> NDP + Phosphoenolpyruvate (R02320, EC 2.7.1.40). Catalysed by pyruvate kinase: PKM, 112635925; pyruvate kinase isozymes R/L: PKLR.
  Oxaloacetate <=> Phosphoenolpyruvate. GTP + Oxaloacetate <=> GDP + Phosphoenolpyruvate + CO2 (R00431, EC 4.1.1.32). Catalysed by phosphoenolpyruvate carboxykinase (GTP): PCK2 (112629230), PCK1 (112632882).
  Oxaloacetate <=> Phosphoenolpyruvate. ITP + Oxaloacetate <=> IDP + Phosphoenolpyruvate + CO2 (R00726, EC 4.1.1.32). Catalysed by phosphoenolpyruvate carboxykinase (GTP): PCK2, PCK1.
  (S)-Malate <=> Fumarate. (S)-Malate <=> Fumarate + H2O (R01082, EC 4.2.1.2). Catalysed by fumarate hydratase, class II: FH (112628430).
  (S)-Lactate <=> Pyruvate. (S)-Lactate + NAD+ <=> Pyruvate + NADH + H+ (R00703, EC 1.1.1.27). Catalysed by L-lactate dehydrogenase: 112605266, LDHAL6A (112606119), LDHA (112606355), LDHC (112606356), 112613909, 112624787, LDHAL6B (112627364), LDHB (112634676), 112634809, 112636501.
  Ethanol <=> Acetaldehyde. Ethanol + NADP+ <=> Acetaldehyde + NADPH + H+ (R00746, EC 1.1.1.2). Catalysed by alcohol dehydrogenase (NADP+): AKR1A1 (112623751).
  Acetaldehyde <=> Acetate. Acetaldehyde + NAD+ + H2O <=> Acetate + NADH + H+ (R00710, EC 1.2.1.3). Catalysed by aldehyde dehydrogenase (NAD+): ALDH1B1 (112608057), ALDH3A2 (112609860), ALDH2 (112634095); aldehyde dehydrogenase family 9 member A1: ALDH9A1 (112608179); aldehyde dehydrogenase family 7 member A1: ALDH7A1 (112626208).
  Ethanol <=> Acetaldehyde. Ethanol + NAD+ <=> Acetaldehyde + NADH + H+ (R00754, EC 1.1.1.1). Catalysed by S-(hydroxymethyl)glutathione dehydrogenase / alcohol dehydrogenase: ADH5 (112624429); alcohol dehydrogenase 1/7: ADH7 (112624674), 112625323, 112625324, 112625325; alcohol dehydrogenase 6: ADH6 (112624743); alcohol dehydrogenase 4: ADH4 (112624428).
  (R)-S-Lactoylglutathione => (R)-Lactate. (R)-S-Lactoylglutathione + H2O <=> Glutathione + (R)-Lactate (R01736, EC 3.1.2.6). Catalysed by hydroxyacylglutathione hydrolase: HAGH (112613715).
  (R)-Lactaldehyde <=> Methylglyoxal. (R)-Lactaldehyde + NAD+ <=> Methylglyoxal + NADH + H+ (R02527, EC 1.1.1.79). Catalysed by glyoxylate/hydroxypyruvate reductase: GRHPR (112607863).
  (R)-S-Lactoylglutathione <=> Methylglyoxal. (R)-S-Lactoylglutathione <=> Glutathione + Methylglyoxal (R02530, EC 4.4.1.5). Catalysed by lactoylglutathione lyase: GLO1 (112623387).

## Compounds on the reference map, across all species
Pyruvate; Acetyl-CoA; Acetate; Oxaloacetate; Succinate; Formate; Thiamin diphosphate; Phosphoenolpyruvate; Malonyl-CoA; Acetaldehyde; Fumarate; (S)-Malate; (S)-Lactate; Acetyl phosphate; (R)-Lactate; Acetoacetyl-CoA; (S)-Lactaldehyde; Ethanol; Methylglyoxal; (R)-Lactaldehyde; (R)-2-Hydroxybutane-1,2,4-tricarboxylate; (R)-2-Ethylmalate; alpha-Isopropylmalate; Acetylenedicarboxylate; (R)-S-Lactoylglutathione; 2-Hydroxyethylenedicarboxylate; 2-(alpha-Hydroxyethyl)thiamine diphosphate; Acetyl adenylate; 2-Propylmalate; Enzyme N6-(lipoyl)lysine; Enzyme N6-(dihydrolipoyl)lysine; [Dihydrolipoyllysine-residue acetyltransferase] S-acetyldihydrolipoyllysine

The pathway described above: Pyruvate metabolism - Theropithecus gelada (gelada)
KEGG pathway tge00620
Class: Metabolism > Carbohydrate metabolism

## Modules complete in this genome
  Pyruvate oxidation, pyruvate => acetyl-CoA (M00307)

## Related pathways
  Glycolysis / Gluconeogenesis; Citrate cycle (TCA cycle); Fatty acid biosynthesis; Alanine, aspartate and glutamate metabolism; Glycine, serine and threonine metabolism; Valine, leucine and isoleucine biosynthesis; Glyoxylate and dicarboxylate metabolism; Propanoate metabolism; Butanoate metabolism; Nicotinate and nicotinamide metabolism
